Others in Escherichia coli ERR2221128
Subsystem of AGORA2 Escherichia coli ERR2221128, a genome-scale metabolic model of Escherichia coli ERR2221128, version 2.01. It holds 4 reactions and 4 genes.

reaction | equation | compartment | EC | gene rule | PMID
CRNCDH: Carnityl-CoA dehydratse | L-Carnitinyl-CoA ⇌ crotonobetainyl-CoA + Water | cytosol | 4.2.1.149 | ERR2221128.contigs.RAST.CDS.4818 | -
DHBS: 2,3-dihydroxybenzoate adenylate synthase | 2,3-Dihydroxybenzoate + ATP + proton → (2,3-Dihydroxybenzoyl)adenylate + Diphosphate | cytosol | 2.7.7.58 | ERR2221128.contigs.RAST.CDS.3551 | -
PRODTHLOX: NADPH protein-disulfide oxidoreductase | Nicotinamide adenine dinucleotide phosphate + Protein dithiol ⇌ proton + Nicotinamide adenine dinucleotide phosphate - reduced + Protein disulfide | cytosol | - | ERR2221128.contigs.RAST.CDS.4530 | -
TRDOXOX: Peptide-methionine thioredoxin-disulfide S-oxidoreductase | Water + Peptide-L-methionine + Oxidized thioredoxin ⇌ Peptide-L-methionine (R)-S-oxide + Reduced thioredoxin | cytosol | - | ERR2221128.contigs.RAST.CDS.3866 | -

Genes: ERR2221128.contigs.RAST.CDS.4818, ERR2221128.contigs.RAST.CDS.3551, ERR2221128.contigs.RAST.CDS.4530, ERR2221128.contigs.RAST.CDS.3866